Molybdopterin biosynthesis in Pectobacterium fontis

Class: Cofactor biosynthesis. Proteins placed by automatic annotation (unreviewed entries).

Member: molybdopterin synthase (EC 2.8.1.12). Genes: moaE (OI69_13105, A0A7V8L4S2)
  2 [molybdopterin-synthase sulfur-carrier protein]-C-terminal-Gly-aminoethanethioate + cyclic pyranopterin phosphate + H2O = molybdopterin + 2 [molybdopterin-synthase sulfur-carrier protein]-C-terminal Gly-Gly + 2 H(+) [RHEA:26333]
Member: molybdopterin adenylyltransferase (EC 2.7.7.75). Genes: mogA (OI69_06380, A0A7V8L5W6)
  molybdopterin + ATP + H(+) = adenylyl-molybdopterin + diphosphate [RHEA:31331]
Member: molybdopterin molybdotransferase (EC 2.10.1.1). Genes: OI69_13215 (A0A7V8II13)
  adenylyl-molybdopterin + molybdate = Mo-molybdopterin + AMP + H(+) [RHEA:35047]
Member: GTP 3',8-cyclase (EC 4.1.99.22). Genes: moaA (OI69_13125, A0A7V8II25)
  GTP + AH2 + S-adenosyl-L-methionine = (8S)-3',8-cyclo-7,8-dihydroguanosine 5'-triphosphate + 5'-deoxyadenosine + L-methionine + A + H(+) [RHEA:49576]
Member: cyclic pyranopterin monophosphate synthase (EC 4.6.1.17). Genes: moaC (OI69_13115, A0A7V8IHV9)
  (8S)-3',8-cyclo-7,8-dihydroguanosine 5'-triphosphate = cyclic pyranopterin phosphate + diphosphate [RHEA:49580]
Other members. Genes: OI69_13120 (A0A7V8II04), moaD (OI69_13110, A0A7V8II24)
